Folate Metabolism in Methylophaga muralis Bur 1
Subsystem of EMBL GEMs Methylophaga muralis Bur 1, a genome-scale metabolic model of Methylophaga muralis Bur 1. It holds 13 reactions and 9 genes.
The model file names no subsystems; reactions are grouped by the subsystem or pathway that their identifiers have in BiGG, VMH, KEGG or MetaCyc, so a group may be only a fragment of its pathway.

1. Dihydrofolate reductase
   7,8-Dihydrofolate + NADP+ ⇌ NADPH + Folate  (cytosol)
   Genes: WP_069294873.1

2. Glycolaldehyde dehydrogenase, EC 1.2.1.21
   Glycolaldehyde + H2O + NAD+ → Glycolate + 2 H+ + NADH  (cytosol)

3. 2-amino-4-hydroxy-6-hydroxymethyldihydropteridine diphosphokinase
   ATP + 2 Amino 4 hydroxy 6 hydroxymethyl 7 8 dihydropteridine → AMP + H+ + 2 Amino 4 hydroxy 6 hydroxymethyl 7 8 dihydropteridine diphosphate  (cytosol)
   Genes: WP_069296016.1

4. Dihydropteroate synthase, EC 2.5.1.15
   4-Aminobenzoate + 2 Amino 4 hydroxy 6 hydroxymethyl 7 8 dihydropteridine diphosphate → Dihydropteroate + Diphosphate  (cytosol)
   Genes: WP_069294943.1

5. Methylenetetrahydrofolate dehydrogenase (NADP), EC 1.5.1.5
   5,10-Methylenetetrahydrofolate + NADP+ ⇌ 5,10-Methenyltetrahydrofolate + NADPH  (cytosol)
   Genes: WP_069295790.1

6. Methenyltetrahydrofolate cyclohydrolase, EC 3.5.4.9
   H2O + 5,10-Methenyltetrahydrofolate ⇌ 10-Formyltetrahydrofolate + H+  (cytosol)
   Genes: WP_069295790.1

7. Formyltetrahydrofolate deformylase, EC 3.5.1.10
   10-Formyltetrahydrofolate + H2O → Formate + H+ + 5,6,7,8-Tetrahydrofolate  (cytosol)
   Genes: WP_069296381.1

8. Formate-tetrahydrofolate ligase, EC 6.3.4.3
   ATP + Formate + 5,6,7,8-Tetrahydrofolate → 10-Formyltetrahydrofolate + ADP + Phosphate  (cytosol)
   Genes: WP_069296984.1

9. Tetrahydrofolate aminomethyltransferase, EC 2.1.2.10
   H2O + 5,10-Methenyltetrahydrofolate → 5-Formyltetrahydrofolate + H+  (cytosol)
   Genes: WP_069296008.1

10. Aminomethyltransferase, EC 2.1.2.10
   5-Formyltetrahydrofolate + H+ → H2O + 5,10-Methenyltetrahydrofolate  (cytosol)
   Genes: WP_069295817.1

11. 5 formethyltetrahydrofolate cyclo ligase, EC 6.3.3.2
   5-Formyltetrahydrofolate + ATP → ADP + 5,10-Methenyltetrahydrofolate + Phosphate  (cytosol)
   Genes: WP_069295817.1

12. Methylenetetrahydrofolate dehydrogenase  NAD, EC 1.5.1.15
   5,10-Methylenetetrahydrofolate + NAD+ → 5,10-Methenyltetrahydrofolate + NADH  (cytosol)

13. 5 10 methylenetetrahydrofolatereductase  NADPH, EC 1.5.1.20
   2 H+ + 5,10-Methylenetetrahydrofolate + NADPH → 5-Methyltetrahydrofolate + NADP+  (cytosol)
   Genes: WP_069296310.1